Arginine and proline metabolism in Subdoligranulum variabile DSM 15176
Subsystem of AGORA2 Subdoligranulum variabile DSM 15176, a genome-scale metabolic model of Subdoligranulum variabile DSM 15176, version 2.01. It holds 13 reactions and 35 genes.

reaction | equation | compartment | EC | gene rule | PMID
ACOCT: N-acetylornithine carbamoyltransferase | N(2)-acetyl-L-ornithine + Carbamoyl phosphate → N-Acetyl-L-citrulline + phosphate | cytosol | 2.1.3.9 | 411471.5.peg.2010 or 411471.5.peg.28 or 411471.5.peg.5430 or 411471.5.peg.5749 | -
ACOTA: acetylornithine transaminase | N(2)-acetyl-L-ornithine + 2-Oxoglutarate ⇌ 2-acetamido-5-oxopentanoate + L-glutamate | cytosol | 2.6.1.11 | 411471.5.peg.232 or 411471.5.peg.29 or 411471.5.peg.5542 or 411471.5.peg.5748 | -
GLU5K: glutamate 5-kinase | ATP + L-glutamate → ADP + L-Glutamate 5-phosphate | cytosol | 2.7.2.11 | 411471.5.peg.1460 or 411471.5.peg.4513 | -
G5SDr: Glutamate-5-semialdehyde dehydrogenase, reversible | L-Glutamate 5-phosphate + H+ + NADPH ⇌ L-Glutamate 5-semialdehyde + NADP+ + phosphate | cytosol | 1.2.1.41 | 411471.5.peg.1461 or 411471.5.peg.4514 | -
ORNTAC: ornithine transacetylase | N(2)-acetyl-L-ornithine + L-glutamate ⇌ N-acetyl-L-glutamate(2-) + Ornithine | cytosol | 2.3.1.35 | 411471.5.peg.31 or 411471.5.peg.5746 | -
ACGK: acetylglutamate kinase | N-acetyl-L-glutamate(2-) + ATP → N-acetyl-L-gamma-glutamyl phosphate(3-) + ADP | cytosol | 2.7.2.8 | 411471.5.peg.30 or 411471.5.peg.5747 | -
ARGDC: arginine decarboxylase | L-arginine + H+ → agmatinium(2+) + CO2 | cytosol | 4.1.1.19 | 411471.5.peg.112 or 411471.5.peg.5498 or 411471.5.peg.5664 | -
AGMT: agmatinase | agmatinium(2+) + H2O → Putrescine + Urea | cytosol | 3.5.3.11 | 411471.5.peg.110 or 411471.5.peg.5666 | -
EHGLAT: L-Erythro-4-Hydroxyglutamate:2-Oxoglutarate Aminotransferase | 2-Oxoglutarate + erythro-4-hydroxy-L-glutamate(1-) → 4-hydroxy-2-oxoglutarate(2-) + L-glutamate | cytosol | 2.6.1.1 | 411471.5.peg.1539 or 411471.5.peg.1775 or 411471.5.peg.322 or 411471.5.peg.4011 or 411471.5.peg.415 or 411471.5.peg.4592 or 411471.5.peg.4855 or 411471.5.peg.5771 | -
DDPGA: 2-dehydro-3-deoxy-phosphogluconate aldolase | 4-hydroxy-2-oxoglutarate(2-) ⇌ glyoxylate + Pyruvate | cytosol | 4.1.2.14 | 411471.5.peg.2634 or 411471.5.peg.3373 | -
MTAN: methylthioadenosine nucleosidase | 5-Methylthioadenosine + H2O → 5-Methylthio-D-ribose + Adenine | cytosol | 3.2.2.16 | 411471.5.peg.1827 or 411471.5.peg.4907 | -
P5CRyr: L-ProlineNADP+ 5-oxidoreductase | NADP+ + L-proline ⇌ 1-Pyrroline-5-carboxylate + 2 H+ + NADPH | cytosol | 1.5.1.2 | 411471.5.peg.1459 or 411471.5.peg.4512 | -
PRO1x: L-ProlineNAD+ 5-Oxidoreductase | NAD+ + L-proline → 1-Pyrroline-5-carboxylate + 2 H+ + NADH | cytosol | 1.5.1.2, 1.5.99.8 | 411471.5.peg.1459 or 411471.5.peg.4512 | -

Genes: 411471.5.peg.30, 411471.5.peg.5747, 411471.5.peg.2010, 411471.5.peg.28, 411471.5.peg.5430, 411471.5.peg.5749, 411471.5.peg.232, 411471.5.peg.29, 411471.5.peg.5542, 411471.5.peg.5748, 411471.5.peg.110, 411471.5.peg.5666, 411471.5.peg.112, 411471.5.peg.5498, 411471.5.peg.5664, 411471.5.peg.2634, 411471.5.peg.3373, 411471.5.peg.1539, 411471.5.peg.1775, 411471.5.peg.322, 411471.5.peg.4011, 411471.5.peg.415, 411471.5.peg.4592, 411471.5.peg.4855, 411471.5.peg.5771, 411471.5.peg.1461, 411471.5.peg.4514, 411471.5.peg.1460, 411471.5.peg.4513, 411471.5.peg.1827, 411471.5.peg.4907, 411471.5.peg.31, 411471.5.peg.5746, 411471.5.peg.1459, 411471.5.peg.4512